1,6-anhydro-N-acetylmuramate degradation in Simplicispira suum

Class: Amino-sugar metabolism. Proteins placed by automatic annotation (unreviewed entries).

Member: anhydro-N-acetylmuramic acid kinase (EC 2.7.1.170). Genes: anmK (C6571_10660, A0A2S0N149)
  1,6-anhydro-N-acetyl-beta-muramate + ATP + H2O = N-acetyl-D-muramate 6-phosphate + ADP + H(+) [RHEA:24952]
